A KEGG organism pathway
Organism: Serpentinimonas maccroryi (Prokaryotes > Bacteria > Betaproteobacteria > Serpentinimonas)
Genes are placed on KEGG's reference pathway by orthology. The organism may not use every step.

[Genes]
* SMCB_0413: transcription-repair coupling factor [K03723; EC 5.6.2.4]
* uvrA (SMCB_1936): excinuclease ATPase subunit [K03701]
* uvrA (SMCB_0214): excinuclease ATPase subunit [K03701]
* uvrB (SMCB_0424): helicase subunit of the DNA excision repair complex [K03702]
* SMCB_0901: nuclease subunit of the excinuclease complex [K03703]
* SMCB_0278: superfamily I DNA and RNA helicase [K03657; EC 5.6.2.4]
* SMCB_0281: DNA polymerase I - 3'-5' exonuclease and polymerase domains [K02335; EC 2.7.7.7]
* SMCB_1123: NAD-dependent DNA ligase containing BRCT domain type II [K01972; EC 6.5.1.2]

The pathway described above: Nucleotide excision repair - Serpentinimonas maccroryi
KEGG pathway cbab03420
Class: Genetic Information Processing > Replication and repair
